DNA replication in Kangiella spongicola

Class: Genetic information processing. Proteins placed by automatic annotation (unreviewed entries).

Member: ribonucleoside-diphosphate reductase (EC 1.17.4.1). Genes: DL796_00290 (A0A318D368), DL796_00285 (A0A318DBX0)
  a 2'-deoxyribonucleoside 5'-diphosphate + [thioredoxin]-disulfide + H2O = a ribonucleoside 5'-diphosphate + [thioredoxin]-dithiol [RHEA:23252]
